One subsystem of 1336250.3 (emmamglass/ProbioticsAndWomensHealth), a genome-scale metabolic model of Hallella seregens ATCC 51272: 19 reactions and 24 genes.
The model file names no subsystems; reactions are grouped by the subsystem or pathway that their identifiers have in BiGG, VMH, KEGG or MetaCyc, so a group may be only a fragment of its pathway.
The model names genes by KEGG entries, such as pdt:Prede_2299. These are probably homologs, not this organism's own genes.

- L-Homoserine + NAD <=> L-Aspartate4-semialdehyde + NADH + H+ in the cytosol. Homoserine Dehydrogenase (EC 1.1.1.3), encoded by pdt:Prede_2299.
- NADP + L-Homoserine <=> NADPH + H+ + L-Aspartate4-semialdehyde in the cytosol. Homoserine Dehydrogenase (EC 1.1.1.3), encoded by pdt:Prede_2299.
- NADPH + H+ + 4-Phospho-L-aspartate <=> NADP + Phosphate + L-Aspartate4-semialdehyde in the cytosol. Aspartate-Semialdehyde Dehydrogenase (EC 1.2.1.11), encoded by pdt:Prede_1060 or kci:CKCE_0405.
- ATP + L-Aspartate <=> 4-Phospho-L-aspartate + ADP in the cytosol. Aspartate Kinase (EC 2.7.2.4), encoded by pdt:Prede_2299 or pdt:Prede_0596.
- L-Allothreonine <=> Acetaldehyde + Glycine in the cytosol. Rxn0-5234.M.Chlamyexp.L-Allo-Threonine (EC 4.1.2.48, 4.1.2.49, 4.1.2.5), encoded by pdt:Prede_0148.
- L-Serine + Tetrahydrofolate <=> 5-10-Methylenetetrahydrofolate + H2O + Glycine in the cytosol. 5,10-Methylenetetrahydrofolate:glycine hydroxymethyltransferase (EC 2.1.2.1), encoded by pdt:Prede_0759.
- L-Threonine <=> Glycine + Acetaldehyde in the cytosol. Threonine Aldolase (EC 4.1.2.5), encoded by pdt:Prede_0148.
- Glycine + H+ + Lipoylprotein <=> CO2 + S-Aminomethyldihydrolipoylprotein in the cytosol. Glycine-Cleavage Complex (Lipoylprotein), Mitochondrial (EC 1.4.4.2), encoded by pdt:Prede_1944 or pdt:Prede_1943.
- S-Aminomethyldihydrolipoylprotein + Tetrahydrofolate <=> NH3 + 5-10-Methylenetetrahydrofolate + Dihydrolipolprotein in the cytosol. S-Aminomethyldihydrolipoylprotein:(6S)-Tetrahydrofolate Aminomethyltransferase (Ammonia-Forming) (EC 2.1.2.10), encoded by pdt:Prede_1941.
- Dihydrolipolprotein + NAD <=> Lipoylprotein + NADH + H+ in the cytosol. dihydrolipoylprotein:NAD+ oxidoreductase (EC 1.8.1.4), encoded by pdt:Prede_1945.
- phosphoserine + 2-Oxoglutarate <=> 3-Phosphonooxypyruvate + L-Glutamate in the cytosol. 3Php Transaminase (EC 2.6.1.52), encoded by pdt:Prede_0570.
- NAD + 3-Phosphoglycerate <=> NADH + H+ + 3-Phosphonooxypyruvate in the cytosol. Phosphoglycerate Dehydrogenase (EC 1.1.1.95), encoded by pdt:Prede_0569.
- Glycerate + NAD <=> Hydroxypyruvate + NADH + H+ in the cytosol. D-Glycerate Dehydrogenase (EC 1.1.1.26, 1.1.1.29, 1.1.1.81), encoded by pdt:Prede_0543.
- H2O + phosphoserine => Phosphate + L-Serine in the cytosol. L-O-Phosphoserine phosphohydrolase (EC 3.1.3.3), encoded by pdt:Prede_0517.
- L-Serine + Indoleglycerol phosphate <=> H2O + L-Tryptophan + Glyceraldehyde3-phosphate in the cytosol. Tryptophan Synthase (EC 4.2.1.20), encoded by pdt:Prede_2063 or pdt:Prede_0429 or pdt:Prede_2064.
- CDP-diacylglycerol + L-Serine <=> ps_BS + CMP + H+ in the cytosol. Cdp-Diacylglycerol:L-Serine 3-Phosphatidyltransferase (EC 2.7.8.8), encoded by sand:H3309_10545 or pdt:Prede_0382.
- L-Serine => NH3 + Pyruvate in the cytosol. L-Serine Ammonia-Lyase (EC 4.2.1.13, 4.3.1.17, 4.3.1.19), encoded by pdt:Prede_0918.
- Ectoine + H2O <=> (2S)-2-acetamido-4-aminobutanoate in the cytosol. R09800 (EC 3.5.4.44), encoded by hadh:FRZ61_08310 or pci:PCH70_18590 or bco:Bcell_3360.
- O-Phospho-L-homoserine + H2O => Phosphate + L-Threonine in the cytosol. O-Phospho-L-homoserine phospho-lyase (adding water) (EC 4.2.3.1, 4.2.99.2), encoded by pdt:Prede_2297.

Subsystem: Glycine, serine and threonine metabolism